Tyrosine metabolism in Parachlamydia acanthamoebae UV 7
Subsystem of EMBL GEMs Parachlamydia acanthamoebae UV 7, a genome-scale metabolic model of Parachlamydia acanthamoebae UV 7. It holds 3 reactions.
The model file names no subsystems; reactions are grouped by the subsystem or pathway that their identifiers have in BiGG, VMH, KEGG or MetaCyc, so a group may be only a fragment of its pathway.

reaction | equation | compartment | EC | gene rule | PMID
4C2HM6SADH: 4 carboxy 2 hydroxymuconate 6 semialdehyde dehydrogenase | H2O + NAD+ + 2-Hydroxy-5-carboxymethylmuconate-Semialdehyde → 2 H+ + NADH + 5-Carboxymethyl-2-hydroxymuconate | cytosol | 1.2.1.60 | - | -
5CM2HMUDI: 5 carboxymethyl 2 hydroxymuconate delta isomerase | 5-Carboxymethyl-2-hydroxymuconate → 5-Carboxy-2-oxohept-3-enedioate | cytosol | 5.3.3.10 | - | -
5C2O3EDDC: 5 carboxy 2 oxohept 3 enedioate decarboxylation | H+ + 5-Carboxy-2-oxohept-3-enedioate → CO2 + 2-Hydroxyhepta-2-4-dienedioate | cytosol | - | - | -